A KEGG organism pathway
Organism: Anolis sagrei ordinatus (Brown anole) (Eukaryotes > Animals > Reptiles > Squamata)
Derived from the reference map by orthology, which does not show that the pathway is active here.

## Interactions and regulation (reference wiring, genes placed by orthology)
* Key: -> activation, -| inhibition, => induced expression, =| repressed expression, --- binding, -+- dissociation, ..> indirect effect, -/- lost interaction, ... state change.
* SEC13/SEC31A --- SEC23A group (SEC23A, SEC23B, SEC24A, SEC24C, SEC24D, SEC24B); SAR1B/SAR1A
* PREB -> SAR1B/SAR1A
* ERO1B/132762170 [ERO1L] -> P4HB group (P4HB, PDIA4, PDIA6, ERP29, TXNDC5)
* BCAP31 --- the complex of SSR1/SSR2/SSR4 + SEC61A1/SEC61B/SEC61G
* SVIP -| UBXN1 group (UBXN1, UBXN4, UBXN2A, UBXN6, NSFL1C); NPLOC4
* SVIP --- VCP/132768474 [VCP]
* UBXN1 group --- VCP/132768474 [VCP]
* NPLOC4 --- VCP/132768474 [VCP]; UFD1
* EIF2AK3 phosphorylates EIF2S1
* EIF2AK3 -> NFE2L2
* EIF2S1 -> ATF4
* ATF4 -> DDIT3
* DDIT3 -| BCL2
* NFE2L2 -> DDIT3
* WFS1 -| ATF6/ATF6B
* ATF6/ATF6B -> DDIT3
* ERN1/ERN2 -> TRAF2; XBP1
* TRAF2 -> MAP3K5
* MAP3K5 -> MAP2K7
* MAP2K7 -> MAPK9/MAPK8/MAPK10
* XBP1 -> DDIT3
* BCL2 -| BAK1/132777943 [BAX]/132779390 [BAX]
* BAK1/132777943 [BAX]/132779390 [BAX] -> CAPN1 group (CAPN1, CAPN2, 132761299 [CAPN1], 132761300 [CAPN1])

## Genes
* OST4 (132761710): dolichyl-diphosphooligosaccharide---protein glycosyltransferase subunit 4 [K00730]
* MOGS (132777134): mannosyl-oligosaccharide glucosidase isoform X1 [K01228; EC 3.2.1.106]
* MAN1A1 (132760922): mannosyl-oligosaccharide 1,2-alpha-mannosidase IA [K01230; EC 3.2.1.113]
* MAN1A2 (132767518): mannosyl-oligosaccharide 1,2-alpha-mannosidase IB [K01230; EC 3.2.1.113]
* MAN1C1 (132780706): mannosyl-oligosaccharide 1,2-alpha-mannosidase IC [K01230; EC 3.2.1.113]
* 132761299: calpain-1 catalytic subunit-like [K01367; EC 3.4.22.52]
* 132761300: calpain-1 catalytic subunit [K01367; EC 3.4.22.52]
* CAPN1 (132764284): calpain-1 catalytic subunit [K01367; EC 3.4.22.52]
* NGLY1 (132778685): peptide-N(4)-(N-acetyl-beta- glucosaminyl)asparagine amidase [K01456; EC 3.5.1.52]
* 132777943: apoptosis regulator BAX-like [K02159]
* 132779390: apoptosis regulator BAX-like [K02159]
* BCL2 (132774529): apoptosis regulator Bcl-2 [K02161]
* SKP1 (132768882): S-phase kinase-associated protein 1 [K03094]
* TRAF2 (132763641): TNF receptor-associated factor 2 isoform X1 [K03173; EC 2.3.2.27]
* EIF2S1 (132767498): eukaryotic translation initiation factor 2 subunit 1 [K03237]
* 132764141: heat shock 70kDa protein 1/6/8 [K03283]
* 132764571: heat shock 70kDa protein 1/6/8 [K03283]
* 132780170: heat shock 70kDa protein 1/6/8 [K03283]
* HSPA8 (132782299): heat shock cognate 71 kDa protein [K03283]
* CUL1 (132778519): cullin-1 [K03347]
* CAPN2 (132761385): calpain-2 catalytic subunit [K03853; EC 3.4.22.53]
* RBX1 (132775977): E3 ubiquitin-protein ligase RBX1 [K03868; EC 2.3.2.32]
* HSP90AB1 (132761304): heat shock protein HSP 90-beta [K04079]
* HSP90AA1 (132762304): heat shock protein HSP 90-alpha [K04079]
* ATF4 (132775963): cyclic AMP-dependent transcription factor ATF-4 [K04374]
* MAP3K5 (132760994): mitogen-activated protein kinase kinase kinase 5 isoform X1 [K04426; EC 2.7.11.25]
* MAP2K7 (132768725): dual specificity mitogen-activated protein kinase kinase 7 isoform X1 [K04431; EC 2.7.12.2]
* MAPK9 (132768923): mitogen-activated protein kinase 9 isoform X1 [K04440; EC 2.7.11.24]
* MAPK8 (132771385): mitogen-activated protein kinase 8 isoform X1 [K04440; EC 2.7.11.24]
* MAPK10 (132777024): mitogen-activated protein kinase 10 isoform X1 [K04440; EC 2.7.11.24]
* DDIT3 (132767724): DNA damage-inducible transcript 3 protein [K04452]
* 132764538: ubiquilin-4-like [K04523]
* UBQLN1 (132767322): ubiquilin-1 [K04523]
* 132770305: ubiquilin-1-like [K04523]
* UBE2J2 (132764834): ubiquitin-conjugating enzyme E2 J2 [K04554; EC 2.3.2.23]
* UBE2G2 (132770759): ubiquitin-conjugating enzyme E2 G2 [K04555; EC 2.3.2.23]
* PRKN (132761113): E3 ubiquitin-protein ligase parkin isoform X1 [K04556; EC 2.3.2.31]
* SSR4 (132767854): translocon-associated protein subunit delta [K04571]
* GANAB (132764313): neutral alpha-glucosidase AB isoform X1 [K05546; EC 3.2.1.207]
* NFE2L2 (132777250): nuclear factor erythroid 2-related factor 2 [K05638]
* UBE2D1 (132771138): ubiquitin-conjugating enzyme E2 D1 [K06689; EC 2.3.2.23]
* UBE2D2 (132774234): ubiquitin-conjugating enzyme E2 D2 [K06689; EC 2.3.2.23]
* UBE2D3 (132776958): ubiquitin-conjugating enzyme E2 D3 isoform X1 [K06689; EC 2.3.2.23]
* STT3B (132778671): dolichyl-diphosphooligosaccharide--protein glycosyltransferase subunit STT3B [K07151; EC 2.4.99.18]
* STT3A (132782340): dolichyl-diphosphooligosaccharide--protein glycosyltransferase subunit STT3A [K07151; EC 2.4.99.18]
* SEC61G (132778523): protein transport protein Sec61 subunit gamma [K07342]
* MBTPS2 (132771727): membrane-bound transcription factor site-2 protease [K07765; EC 3.4.24.85]
* SAR1B (132768888): GTP-binding protein SAR1 [K07953; EC 3.6.5.-]
* SAR1A (132771156): GTP-binding protein SAR1 [K07953; EC 3.6.5.-]
* CANX (132768933): calnexin [K08054]
* PDIA3 (132762464): protein disulfide-isomerase A3 [K08056; EC 5.3.4.1]
* CALR (132768032): calreticulin [K08057]
* 132773917: calreticulin [K08057]
* CALR3 (132780946): LOW QUALITY PROTEIN: calreticulin-3 [K08057]
* PRKCSH (132768017): protein kinase C substrate 80K-H [K08288]
* MBTPS1 (132783138): LOW QUALITY PROTEIN: membrane-bound transcription factor site-1 protease [K08653; EC 3.4.21.112]
* ERN1 (132767790): serine/threonine-protein kinase/endoribonuclease IRE1 [K08852; EC 2.7.11.1, 3.1.26.-]
* ERN2 (132781544): serine/threonine-protein kinase/endoribonuclease IRE2 [K08852; EC 2.7.11.1, 3.1.26.-]
* EIF2AK3 (132778425): eukaryotic translation initiation factor 2-alpha kinase 3 isoform X1 [K08860; EC 2.7.11.1]
* XBP1 (132780927): X-box-binding protein 1 [K09027]
* ATF6B (132765245): cyclic AMP-dependent transcription factor ATF-6 beta isoform X1 [K09049]
* ATF6 (132774344): cyclic AMP-dependent transcription factor ATF-6 alpha [K09054]
* SEC61B (132778485): protein transport protein Sec61 subunit beta [K09481]
* HSPH1 (132772103): heat shock protein 110kDa [K09485]
* HSPA4L (132776862): heat shock protein 110kDa [K09485]
* HYOU1 (132782731): hypoxia up-regulated 1 [K09486]
* HSP90B1 (132775855): heat shock protein 90kDa beta [K09487]
* HSPA5 (132763692): endoplasmic reticulum chaperone BiP [K09490; EC 5.6.1.10]
* 132764296: DnaJ homolog subfamily A member 1 [K09502]
* DNAJA1 (132768142): DnaJ homolog subfamily A member 1 [K09502]
* DNAJA2 (132782906): DnaJ homolog subfamily A member 2 [K09503]
* DNAJB1 (132768479): DnaJ homolog subfamily B member 1 [K09507]
* 132761917: DnaJ homolog subfamily B member 2 [K09508]
* DNAJB2 (132773638): DnaJ homolog subfamily B member 2 [K09508]
* DNAJB11 (132770751): DnaJ homolog subfamily B member 11 [K09517]
* DNAJB12 (132771151): DnaJ homolog subfamily B member 12 [K09518]
* DNAJC1 (132778905): DnaJ homolog subfamily C member 1 [K09521]
* DNAJC3 (132771446): dnaJ homolog subfamily C member 3 [K09523]
* DNAJC5G (132761755): DnaJ homolog subfamily C member 5 [K09525]
* DNAJC5B (132772826): DnaJ homolog subfamily C member 5 [K09525]
* DNAJC5 (132773026): DnaJ homolog subfamily C member 5 [K09525]
* DNAJC10 (132777692): DnaJ homolog subfamily C member 10 [K09530; EC 1.8.4.-]
* SEC63 (132760845): translocation protein SEC63 [K09540]
* CRYAA (132770007): crystallin, alpha A [K09541]
* HSPB6 (132780292): crystallin, alpha B [K09542]
* CRYAB (132782744): crystallin, alpha B [K09542]
* BAG1 (132778468): BCL2-associated athanogene 1 [K09555]
* BAG2 (132760703): BCL2-associated athanogene 2 [K09556]
* STUB1 (132781805): E3 ubiquitin-protein ligase CHIP [K09561; EC 2.3.2.27]
* HSPBP1 (132777912): hsp70-interacting protein [K09562]
* P4HB (132768709): protein disulfide-isomerase [K09580; EC 5.3.4.1]
* PDIA4 (132778517): protein disulfide-isomerase A4 [K09582; EC 5.3.4.1]
* PDIA6 (132782813): protein disulfide-isomerase A6 [K09584; EC 5.3.4.1]
* ERP29 (132781684): endoplasmic reticulum protein 29 [K09586]
* LMAN1 (132766901): lectin, mannose-binding 1 [K10080]
* LMAN2 (132769063): lectin, mannose-binding 2 [K10082]
* EDEM1 (132769380): ER degradation enhancer, mannosidase alpha-like 1 [K10084]
* EDEM2 (132773254): ER degradation enhancer, mannosidase alpha-like 2 [K10085]
* EDEM3 (132774408): ER degradation enhancer, mannosidase alpha-like 3 [K10086]
* OS9 (132767712): protein OS-9 [K10088]
* FBXO2 (132764917): F-box only protein 2 [K10099]
* UBE2G1 (132763382): ubiquitin-conjugating enzyme E2 G1 [K10575; EC 2.3.2.23]
* UBE2J1 (132760801): ubiquitin-conjugating enzyme E2 J1 [K10578; EC 2.3.2.23]
* UBE4B (132764811): ubiquitin conjugation factor E4 B isoform X1 [K10597; EC 2.3.2.27]
* SYVN1 (132764283): E3 ubiquitin-protein ligase synoviolin [K10601; EC 2.3.2.27]
* AMFR (132782865): E3 ubiquitin-protein ligase AMFR isoform X1 [K10636; EC 2.3.2.36]
* MARCHF6 (132774496): E3 ubiquitin-protein ligase MARCHF6 [K10661; EC 2.3.2.27]
* RNF5 (132765947): E3 ubiquitin-protein ligase RNF5 [K10666; EC 2.3.2.27]
* RNF185 (132781185): E3 ubiquitin-protein ligase RNF185 [K10666; EC 2.3.2.27]
* RAD23B (132767496): UV excision repair protein RAD23 [K10839]
* RAD23A (132768031): UV excision repair protein RAD23 [K10839]
* 132762170: ERO1-like protein alpha [K10950; EC 1.8.4.-]
* SEC61A1 (132769320): protein transport protein Sec61 subunit alpha [K10956]
* ERO1B (132761205): ERO1-like protein beta [K10976; EC 1.8.4.-]
* DERL1 (132775089): Derlin-1 [K11519]
* UGGT1 (132770815): UDP-glucose:glycoprotein glucosyltransferase [K11718; EC 2.4.1.-]
* UGGT2 (132771445): UDP-glucose:glycoprotein glucosyltransferase [K11718; EC 2.4.1.-]
* ATXN3 (132763204): ataxin-3 isoform X1 [K11863; EC 3.4.22.-]
* SEC62 (132770517): translocation protein SEC62 [K12275]
* RPN1 (132769313): dolichyl-diphosphooligosaccharide---protein glycosyltransferase subunit 1 (ribophorin I) [K12666]
* RPN2 (132773200): dolichyl-diphosphooligosaccharide---protein glycosyltransferase subunit 2 (ribophorin II) [K12667]
* DAD1 (132777656): dolichyl-diphosphooligosaccharide---protein glycosyltransferase subunit DAD1/OST2 [K12668]
* DDOST (132764788): dolichyl-diphosphooligosaccharide---protein glycosyltransferase subunit DDOST/WBP1 [K12670]
* SSR1 (132774572): translocon-associated protein subunit alpha [K13249]
* SSR2 (132764068): translocon-associated protein subunit beta [K13250]
* VCP (132766822): transitional endoplasmic reticulum ATPase [K13525]
* 132768474: transitional endoplasmic reticulum ATPase-like [K13525]
* YOD1 (132773602): ubiquitin thioesterase OTU1 [K13719; EC 3.1.2.-]
* TXNDC5 (132774577): thioredoxin domain-containing protein 5 [K13984; EC 5.3.4.1]
* DERL2 (132763381): Derlin-2/3 [K13989]
* CKAP4 (132775870): cytoskeleton-associated protein 4 [K13999]
* RRBP1 (132774293): ribosome-binding protein 1 [K14000]
* SIL1 (132781874): nucleotide exchange factor SIL1 [K14001]
* PREB (132780654): prolactin regulatory element-binding protein [K14003]
* SEC13 (132769365): protein SEC13 homolog isoform X1 [K14004]
* SEC31A (132777040): protein transport protein SEC31 [K14005]
* SEC23A (132764839): protein transport protein SEC23 [K14006]
* SEC23B (132774222): protein transport protein SEC23 [K14006]
* SEC24A (132768889): protein transport protein SEC24 [K14007]
* SEC24C (132771315): protein transport protein SEC24 [K14007]
* SEC24D (132776894): protein transport protein SEC24 [K14007]
* SEC24B (132776932): protein transport protein SEC24 [K14007]
* ERLEC1 (132761576): endoplasmic reticulum lectin 1 [K14008]
* BCAP31 (132767823): B-cell receptor-associated protein 31 [K14009]
* 132773164: translocating chain-associated membrane protein 1 [K14010]
* TRAM1 (132774906): translocating chain-associated membrane protein 1 [K14010]
* UBXN6 (132781025): UBX domain-containing protein 6 [K14011]
* NSFL1C (132772998): UBX domain-containing protein 1 [K14012]
* SVIP (132769173): small VCP/p97-interacting protein [K14014]
* NPLOC4 (132768421): nuclear protein localization protein 4 [K14015]
* UFD1 (132781599): ubiquitin fusion degradation protein 1 [K14016]
* PLAA (132767446): phospholipase A-2-activating protein [K14018]
* WFS1 (132776410): wolfamin [K14020]
* BAK1 (132773710): bcl-2 homologous antagonist\/killer [K14021]
* SELENOS (132762472): selenoprotein S [K14025]
* SEL1L (132763579): SEL1 protein [K14026]
* HERPUD1 (132782977): homocysteine-responsive endoplasmic reticulum-resident ubiquitin-like domain member 1 protein [K14027]
* MAGT1 (132763110): magnesium transporter protein 1 isoform X1 [K19478]
* TUSC3 (132776667): tumor suppressor candidate 3 [K19478]
* MAN1B1 (132763599): endoplasmic reticulum mannosyl-oligosaccharide 1,2-alpha-mannosidase [K23741; EC 3.2.1.209]
* UBXN1 (132764325): UBX domain-containing protein 1/4 [K24348]
* UBXN4 (132775186): UBX domain-containing protein 1/4 [K24348]
* UBXN2A (132782280): UBX domain-containing protein 2A [K24349]
* OSTC (132776931): oligosaccharyltransferase complex subunit OSTC [K26501]
* 132762069: transmembrane protein 258 [K26502]
* TMEM258 (132772008): transmembrane protein 258 [K26502]
* KRTCAP2 (132764121): dolichyl-diphosphooligosaccharide--protein glycosyltransferase subunit KCP2 [K28202]

The pathway described above: Protein processing in endoplasmic reticulum - Anolis sagrei ordinatus (Brown anole)
KEGG pathway asao04141
Class: Genetic Information Processing > Folding, sorting and degradation
